ZFAND1: predicted functional interactions
Reactome functional interaction network. Organism: Homo sapiens.

- ZFAND1 has a predicted functional interaction (classifier score) with VCP (0.91).